TCA cycle II (plants and fungi)

Organism: Capsicum annuum
Source: CannuumCyc enzyme list, placed on PMN pathways by enzyme name (computationally predicted pathway/genome database)

Reactions in order:
1. fumarate + H2O <=> (S)-malate (EC 4.2.1.2; FUMHYDR-RXN)
   enzyme: fumarase C, encoded by CA06g00390, CA03g35140
   follows step 9
2. (S)-malate + NAD+ <=> oxaloacetate + NADH + H+ (EC 1.1.1.37; MALATE-DEH-RXN)
   enzyme: malate dehydrogenase, encoded by CA12g04980, CA12g13170, CA00g09910, CA03g30000, CA00g32470, CA03g35810, CA01g31510, CA02g07310, CA00g88890, CA03g02840, CA07g17300, CA08g05200, CA09g07520, CA09g12840
3. acetyl-CoA + H2O + oxaloacetate => citrate + coenzyme A + H+ (EC 2.3.3.3, 2.3.3.16, 2.3.3.1; CITSYN-RXN)
   enzyme: citrate synthase, encoded by CA01g26380, CA00g68650, CA00g68670, CA09g13800
4. citrate <=> cis-aconitate + H2O (EC 4.2.1.3; ACONITATEDEHYDR-RXN)
   enzyme: aconitase, encoded by CA07g11880, CA07g11890, CA07g19040, CA09g07410, CA09g07420
5. cis-aconitate + H2O <=> D-threo-isocitrate (EC 4.2.1.3; ACONITATEHYDR-RXN)
   enzyme: aconitase, encoded by CA07g11880, CA07g11890, CA07g19040, CA09g07410, CA09g07420
6. NAD+ + D-threo-isocitrate => 2-oxoglutarate + NADH + CO2 (EC 1.1.1.286, 1.1.1.41; ISOCITRATE-DEHYDROGENASE-NAD+-RXN)
   enzyme: isocitrate dehydrogenase, encoded by CA10g09750, CA10g17750, CA12g01280, CA12g01610, CA12g12390, CA02g21120, CA01g09940, CA01g19560, CA02g03050, CA02g23730, CA02g23740, CA02g29820, CA03g09800, CA07g08570, CA07g20030, CA08g01590, CA08g05360
7. 2-oxoglutarate + coenzyme A + NAD+ => succinyl-CoA + CO2 + NADH (EC 1.2.1.105; 2OXOGLUTARATEDEH-RXN)
   no enzyme is linked to this step in the database
8. succinyl-CoA + ADP + phosphate <=> succinate + coenzyme A + ATP (EC 6.2.1.5; SUCCCOASYN-RXN)
   enzyme: succinyl-CoA synthetase, encoded by CA06g28010, CA02g03350, CA08g00690
9. an electron-transfer quinone + succinate [in] <=> an electron-transfer quinol + fumarate [in] (EC 1.3.5.1; RXN-14971; location: inner membrane (sensu Gram-negative Bacteria))
   enzyme: succinate dehydrogenase, encoded by CA11g07910, CA12g16960, CA11g03060, CA01g07200, CA01g16970, CA02g22700, CA02g24970, CA02g30390, CA04g19060, CA05g10540, CA06g21950, CA06g22560, CA07g06100, CA08g09140

Genes (59): CA06g00390, CA03g35140, CA12g04980, CA12g13170, CA00g09910, CA03g30000, CA00g32470, CA03g35810, CA01g31510, CA02g07310, CA00g88890, CA03g02840, CA07g17300, CA08g05200, CA09g07520, CA09g12840, CA01g26380, CA00g68650, CA00g68670, CA09g13800, CA07g11880, CA07g11890, CA07g19040, CA09g07410, CA09g07420, CA10g09750, CA10g17750, CA12g01280, CA12g01610, CA12g12390, CA02g21120, CA01g09940, CA01g19560, CA02g03050, CA02g23730, CA02g23740, CA02g29820, CA03g09800, CA07g08570, CA07g20030, CA08g01590, CA08g05360, CA06g28010, CA02g03350, CA08g00690, CA11g07910, CA12g16960, CA11g03060, CA01g07200, CA01g16970, CA02g22700, CA02g24970, CA02g30390, CA04g19060, CA05g10540, CA06g21950, CA06g22560, CA07g06100, CA08g09140

Identifier: PWY-5690
Synonyms: TCA cycle -- aerobic respiration; tricarboxylic acid cycle; citric acid cycle; Szent-Gyorgyi-Krebs cycle; Krebs cycle
Pathway class: TCA cycle
Part of: superpathway of cytosolic glycolysis (plants), pyruvate dehydrogenase and TCA cycle
Evidence in the reference record: computational

Summary (from the reference record of this pathway):
One of the main differences between the eukaryotic TCA cycle (described in this pathway) and the prokaryotic TCA cycle I (prokaryotic) is that the later contains an alternative route between (S)-malate and oxaloacetate, catalyzed by the enzyme malate:quinone oxidoreductase (EC 1.1.99.16). That enzyme is found in some bacteria, but is absence from most eukaryotes, in which the reaction is catalyzed only by the mitochondrial malate dehydrogenase (EC 1.1.1.37). Another difference concerns the enzyme isocitrate dehydrogenase. Prokaryotes possess only an isocitrate dehydrogenase (NADP-dependent) form, which supports both respiration via the TCA cycle and glutamate biosynthesis for anabolic reactions. Eukaryotes, on the other hand, have two types of the enzyme - NADP-dependent forms (EC 1.1.1.42) and NAD-dependent forms (EC 1.1.1.41). It has been shown that the NADP-dependent enzymes are involved primarily in glutamate biosynthesis, while the NAD-dependent enzymes are involved in respiration [PMID 2198251].
